Organism: Halocynthiibacter styelae. Proteins placed by automatic annotation (unreviewed entries).

Member: cytochrome-c oxidase (EC 7.1.1.9). Genes: ccoN (H1D41_11810, A0A8J7J678)
  4 Fe(II)-[cytochrome c] + O2 + 8 H(+)(in) = 4 Fe(III)-[cytochrome c] + 2 H2O + 4 H(+)(out) [RHEA:11436]
Other members. Genes: ccoP (H1D41_11795, A0A8J7IEZ4)

Pathway: oxidative phosphorylation (energy metabolism) in Halocynthiibacter styelae.
